MapMan bin: Protein translocation > chloroplast
Species: Solanum tuberosum
Database: MapMan bin assignment (Mercator4 v7, UniTato)
Identifier: 23.1
Parent bin: Protein translocation
Child terms with annotated genes: Protein translocation > chloroplast > thylakoid membrane Tat translocation system (5); Protein translocation > chloroplast > inner envelope TIC translocation system (41); Protein translocation > chloroplast > outer envelope TOC translocation system (11); Protein translocation > chloroplast > outer envelope guidance and insertion (6); Protein translocation > chloroplast > inner envelope Sec2 post-import insertion system (3); Protein translocation > chloroplast > thylakoid membrane Sec1 translocation system (3); Protein translocation > chloroplast > thylakoid membrane SRP insertion system (8); Protein translocation > chloroplast > thylakoid tail-anchored protein insertion system (4)

Protein translocation > chloroplast > thylakoid membrane Tat translocation system (5):
Soltu.DM.02G005440 Soltu.DM.05G004390 Soltu.DM.03G018110 Soltu.DM.01G036490 Soltu.DM.09G003980

Protein translocation > chloroplast > inner envelope TIC translocation system (41):
- Soltu.DM.09G027890
- Soltu.DM.05G002240
- Soltu.DM.07G005490
- Soltu.DM.12G003860
- Soltu.DM.02G018480
- Soltu.DM.11G021260
- Soltu.DM.12G017310
- Sotub08g016590
- Soltu.DM.10G015520
- Soltu.DM.08G016850
- Soltu.DM.03G018010
- Soltu.DM.01G014590
- Soltu.DM.08G029460
- Soltu.DM.05G025280
- Soltu.DM.04G025260
- Soltu.DM.03G018020
- Soltu.DM.09G005440
- PGSC0003DMG400020691
- Sotub05g021530
- Soltu.DM.11G016210
- Soltu.DM.02G004240
- Sotub04g015350
- Soltu.DM.03G018040
- Soltu.DM.01G010260
- Soltu.DM.04G037150
- Soltu.DM.11G016220
- Soltu.DM.04G033780
- Sotub01g013190
- Soltu.DM.03G030110
- Soltu.DM.08G016840
- Soltu.DM.11G012190
- Soltu.DM.05G023800
- Soltu.DM.12G010310
- Soltu.DM.09G030030
- Soltu.DM.08G027930
- Sotub09g014050
- Soltu.DM.09G013030
- Soltu.DM.04G031440
- Soltu.DM.09G009050
- Soltu.DM.12G017300
- Soltu.DM.01G014600

Protein translocation > chloroplast > outer envelope TOC translocation system (11):
Soltu.DM.11G016320 Soltu.DM.03G031820 Soltu.DM.01G000060 Soltu.DM.01G050830 Soltu.DM.03G013760 Soltu.DM.01G023140 Soltu.DM.09G023310 Soltu.DM.05G022200 Soltu.DM.06G024310 Soltu.DM.06G031670 Soltu.DM.07G003020

Protein translocation > chloroplast > outer envelope guidance and insertion (6):
Soltu.DM.01G043130, Soltu.DM.06G024650, Soltu.DM.07G026910, Soltu.DM.10G012210, Soltu.DM.10G028140, Soltu.DM.11G018190

Protein translocation > chloroplast > inner envelope Sec2 post-import insertion system (3):
- Soltu.DM.11G009550
- Soltu.DM.05G020410
- Soltu.DM.09G019680

Protein translocation > chloroplast > thylakoid membrane Sec1 translocation system (3):
- Soltu.DM.09G024400
- Soltu.DM.01G025550
- Soltu.DM.07G001750

Protein translocation > chloroplast > thylakoid membrane SRP insertion system (8):
- Soltu.DM.02G032340
- Soltu.DM.10G001520
- Soltu.DM.05G010390
- Soltu.DM.12G027280
- Soltu.DM.08G001730
- Soltu.DM.09G003090
- Soltu.DM.11G020460
- Soltu.DM.01G032290

Protein translocation > chloroplast > thylakoid tail-anchored protein insertion system (4):
Soltu.DM.05G002490, Soltu.DM.11G023130, Sotub04g017000, Soltu.DM.04G017970
